Cell wall organisation > cell wall hydroxycinnamic acids > hydroxycinnamaldehyde dehydrogenase
Trochodendron aralioides, MapMan bin assignment (PLAZA 5.0)

Identifier: 21.5.1
Parent bin: Cell wall organisation > cell wall hydroxycinnamic acids

Genes assigned to this bin (1):
- TAR624G0009
